One subsystem of AGORA2 Bacteroides timonensis AP1, a genome-scale metabolic model of Bacteroides timonensis AP1, version 2.01: 6 reactions and 8 genes.

reaction | equation | compartment | EC | gene rule | PMID
Glycoaldehyde:CO2 ligase | Carbon dioxide + glycolaldehyde -> proton + 3-hydroxypyruvate | cytosol | 4.1.1.40 | g.207957.CDS.2437 or g.207957.CDS.2585 or g.207957.CDS.4538 | -
Glycerate Kinase | ATP + D-glycerate -> D-Glycerate 2-phosphate + ADP + proton | cytosol | 2.7.1.165, 2.7.1.31 | g.207957.CDS.5352 | -
Glycolate dehydrogenase (NAD) | glyoxylate + proton + Nicotinamide adenine dinucleotide - reduced -> glycolate + Nicotinamide adenine dinucleotide | cytosol | 1.1.1.26 | (g.207957.CDS.2017 and g.207957.CDS.2017) or g.207957.CDS.2017 | -
Glycolate Dehydrogenase (NADP) | glyoxylate + proton + Nicotinamide adenine dinucleotide phosphate - reduced -> glycolate + Nicotinamide adenine dinucleotide phosphate | cytosol | 1.1.1.79 | g.207957.CDS.2017 and g.207957.CDS.2017 | -
lacaldehyde reductase (S-propane-1,2-diol forming) | proton + (S)-lactaldehyde + Nicotinamide adenine dinucleotide - reduced <-> (S)-propane-1,2-diol + Nicotinamide adenine dinucleotide | cytosol | 1.1.1.77 | g.207957.CDS.3529 or g.207957.CDS.3529 | -
Phosphoglycolate Phosphatase | 2-phosphonatoglycolate(3-) + Water -> glycolate + hydrogenphosphate | cytosol | 3.1.3.18 | g.207957.CDS.118 or g.207957.CDS.602 | -

Genes: g.207957.CDS.2437, g.207957.CDS.2585, g.207957.CDS.4538, g.207957.CDS.5352, g.207957.CDS.2017, g.207957.CDS.3529, g.207957.CDS.118, g.207957.CDS.602

Subsystem: Glyoxylate and dicarboxylate metabolism